A KEGG organism pathway
Organism: Thalassospira lucentensis (Prokaryotes > Bacteria > Alphaproteobacteria > Thalassospira)
The steps and any description are KEGG's general ones. This genome's genes are matched to them by orthology.

## Interactions and regulation (reference wiring, genes placed by orthology)
  Key: -> activation, -| inhibition, => induced expression, =| repressed expression, --- binding, -+- dissociation, ..> indirect effect, -/- lost interaction, ... state change.
  R1T41_05205 [MMAB] -> Cob(II)alamin (binding/association)
  Cobamide coenzyme -> scpA/R1T41_05645 [MUT]
  Cobamide coenzyme --- meaB
  meaB --- scpA/R1T41_05645 [MUT]

## Genes
  R1T41_05205: cob(I)yrinic acid a,c-diamide adenosyltransferase [K00798; EC 2.5.1.17]
  meaB (R1T41_05655): methylmalonyl Co-A mutase-associated GTPase MeaB [K07588; EC 3.6.5.-]
  R1T41_05645: methylmalonyl-CoA mutase family protein [K01847; EC 5.4.99.2]
  scpA (R1T41_05650): methylmalonyl-CoA mutase [K01847; EC 5.4.99.2]
  metH (R1T41_03505): methionine synthase [K00548; EC 2.1.1.13]

Name of this pathway: Cobalamin transport and metabolism - Thalassospira lucentensis
KEGG pathway tlu04980
Class: Organismal Systems > Digestive system
